Propanoate degradation in Halovibrio salipaludis

Class: Organic acid metabolism. Proteins placed by automatic annotation (unreviewed entries).

Member: aconitate hydratase (EC 4.2.1.3); 2-methylcitrate dehydratase (EC 4.2.1.79). Genes: prpD (CK501_06625, A0A2A2F973)
  citrate = D-threo-isocitrate [RHEA:10336]
  (2S,3S)-2-methylcitrate = 2-methyl-cis-aconitate + H2O [RHEA:17725]
Member: methylisocitrate lyase (EC 4.1.3.30). Genes: prpB (CK501_06635, A0A2A2F9C6)
  (2S,3R)-3-hydroxybutane-1,2,3-tricarboxylate = pyruvate + succinate [RHEA:16809]
